Pathway: Pyrimidine metabolism - Brucella abortus 2308
KEGG pathway bmf00240
Organism: Brucella abortus 2308 (Prokaryotes > Bacteria > Alphaproteobacteria > Brucella)
Projected from a reference pathway through KEGG orthologs, so not all of it need apply to this organism.
Class: Metabolism > Nucleotide metabolism

Pyrimidine deoxyribonucleotide biosynthesis, UDP => dTTP (module M00938, complete in this genome)
1) UDP => dUDP. dUDP + Thioredoxin disulfide + H2O <=> Thioredoxin + UDP (R02018, EC 1.17.4.1). Catalysed by ribonucleoside-diphosphate reductase alpha chain: BAB1_1063, nrdE (BAB2_0889); ribonucleoside-diphosphate reductase beta chain: nrdF (BAB2_0888).
2) dUDP <=> dUTP. ATP + dUDP <=> ADP + dUTP (R02331, EC 2.7.4.6). Catalysed by nucleoside-diphosphate kinase: ndk (BAB1_0715).
3) dUTP => dUMP. dUTP + H2O <=> dUMP + Diphosphate (R02100, EC 3.6.1.23). Catalysed by dUTP diphosphatase: dut (BAB1_1687).
4) dUMP => dTMP. dUMP + 5,10-Methylenetetrahydrofolate <=> Dihydrofolate + dTMP (R02101, EC 2.1.1.45). Catalysed by thymidylate synthase: thyA (BAB1_1418).
5) dTMP => dTDP. ATP + dTMP <=> ADP + dTDP (R02094, EC 2.7.4.9). Catalysed by dTMP kinase: BAB1_1011.
6) dTDP <=> dTTP. ATP + dTDP <=> ADP + dTTP (R02093, EC 2.7.4.6). Catalysed by nucleoside-diphosphate kinase: ndk.

Pyrimidine ribonucleotide biosynthesis, UMP => UDP/UTP,CDP/CTP (module M00052, complete in this genome)
1) UMP <=> UDP. ATP + UMP <=> ADP + UDP (R00158, EC 2.7.4.22). Catalysed by uridylate kinase: pyrH (BAB1_1182).
2) UDP <=> UTP. ATP + UDP <=> ADP + UTP (R00156, EC 2.7.4.6). Catalysed by nucleoside-diphosphate kinase: ndk.
3) UTP => CTP. ATP + UTP + Ammonia <=> ADP + Orthophosphate + CTP (R00571, EC 6.3.4.2). Catalysed by CTP synthase: pyrG (BAB1_1157). Alternatively: ATP + UTP + L-Glutamine + H2O <=> ADP + Orthophosphate + CTP + L-Glutamate (R00573, EC 6.3.4.2). Catalysed by CTP synthase: pyrG.
4) CTP <=> CDP. ATP + CDP <=> ADP + CTP (R00570, EC 2.7.4.6). Catalysed by nucleoside-diphosphate kinase: ndk.

Deoxyribonucleotide biosynthesis, ADP/GDP/CDP/UDP => dATP/dGTP/dCTP/dUTP (module M00053, complete in this genome)
1) ADP => dADP. dADP + Thioredoxin disulfide + H2O <=> Thioredoxin + ADP (R02017, EC 1.17.4.1). Catalysed by ribonucleoside-diphosphate reductase alpha chain: BAB1_1063, nrdE; ribonucleoside-diphosphate reductase beta chain: nrdF.
2) dADP => dATP. ATP + dADP <=> ADP + dATP (R01137, EC 2.7.4.6). Catalysed by nucleoside-diphosphate kinase: ndk.
3) New starting compound: GDP => dGDP. dGDP + Thioredoxin disulfide + H2O <=> GDP + Thioredoxin (R02019, EC 1.17.4.1). Catalysed by ribonucleoside-diphosphate reductase alpha chain: BAB1_1063, nrdE; ribonucleoside-diphosphate reductase beta chain: nrdF.
4) dGDP => dGTP. ATP + dGDP <=> ADP + dGTP (R01857, EC 2.7.4.6). Catalysed by nucleoside-diphosphate kinase: ndk.
5) New starting compound: CDP => dCDP. dCDP + Thioredoxin disulfide + H2O <=> Thioredoxin + CDP (R02024, EC 1.17.4.1). Catalysed by ribonucleoside-diphosphate reductase alpha chain: BAB1_1063, nrdE; ribonucleoside-diphosphate reductase beta chain: nrdF.
6) dCDP <=> dCTP. ATP + dCDP <=> ADP + dCTP (R02326, EC 2.7.4.6). Catalysed by nucleoside-diphosphate kinase: ndk.
7) New starting compound: UDP => dUDP. Reaction R02018 (BAB1_1063, nrdE, nrdF), as in step 1 of module M00938.
8) dUDP <=> dUTP. Reaction R02331 (ndk), as in step 2 of module M00938.

De novo pyrimidine biosynthesis, glutamine (+ PRPP) => UMP (module M00051, partly present)
1) L-Glutamine => Carbamoyl phosphate. 2 ATP + L-Glutamine + HCO3- + H2O <=> 2 ADP + Orthophosphate + L-Glutamate + Carbamoyl phosphate (R00575, EC 6.3.5.5). Catalysed by carbamoyl-phosphate synthase large subunit: BAB1_1508; carbamoyl-phosphate synthase small subunit: BAB1_1502.
2) Carbamoyl phosphate => N-Carbamoyl-L-aspartate. Carbamoyl phosphate + L-Aspartate <=> Orthophosphate + N-Carbamoyl-L-aspartate (R01397, EC 2.1.3.2). Catalysed by aspartate carbamoyltransferase catalytic subunit: pyrB (BAB2_0641).
3) N-Carbamoyl-L-aspartate <=> (S)-Dihydroorotate. (S)-Dihydroorotate + H2O <=> N-Carbamoyl-L-aspartate (R01993, EC 3.5.2.3). Catalysed by dihydroorotase: BAB2_0640, pyrC-1 (BAB1_0688).
4) (S)-Dihydroorotate <=> Orotate. (S)-Dihydroorotate + Quinone <=> Orotate + Hydroquinone (R01868, EC 1.3.5.2). Catalysed by dihydroorotate dehydrogenase: pyrD (BAB1_0341).
5) Orotate + 5-Phospho-alpha-D-ribose 1-diphosphate <=> Orotidine 5'-phosphate. Orotidine 5'-phosphate + Diphosphate <=> Orotate + 5-Phospho-alpha-D-ribose 1-diphosphate (R01870, EC 2.4.2.10). Catalysed by orotate phosphoribosyltransferase: pyrE (BAB1_0673).
6) Orotidine 5'-phosphate => UMP. Orotidine 5'-phosphate <=> UMP + CO2 (R00965, EC 4.1.1.23). Catalysed by orotidine-5'-phosphate decarboxylase: BAB1_2132.

Pyrimidine degradation, uracil => beta-alanine, thymine => 3-aminoisobutanoate (module M00046, partly present)
1) Uracil <=> 5,6-Dihydrouracil. 5,6-Dihydrouracil + NAD+ <=> Uracil + NADH + H+ (R00977, EC 1.3.1.1). Catalysed by dihydropyrimidine dehydrogenase (NAD+) subunit PreT: BAB1_0314; dihydropyrimidine dehydrogenase (NAD+) subunit PreA: BAB1_0313.
2) 5,6-Dihydrouracil <=> 3-Ureidopropionate. Reaction R02269. No gene is listed for this step.
3) 3-Ureidopropionate => beta-Alanine. 3-Ureidopropionate + H2O <=> beta-Alanine + CO2 + Ammonia (R00905, EC 3.5.1.6). Catalysed by beta-ureidopropionase / N-carbamoyl-L-amino-acid hydrolase: BAB1_0310.
4) New starting compound: Thymine <=> (R)-5,6-Dihydrothymine. (R)-5,6-Dihydrothymine + NAD+ <=> Thymine + NADH + H+ (R11026, EC 1.3.1.1). Catalysed by dihydropyrimidine dehydrogenase (NAD+) subunit PreT: BAB1_0314; dihydropyrimidine dehydrogenase (NAD+) subunit PreA: BAB1_0313.
5) (R)-5,6-Dihydrothymine <=> (R)-3-Ureidoisobutyrate. Reaction R03055. No gene is listed for this step.
6) (R)-3-Ureidoisobutyrate => (R)-3-Amino-2-methylpropanoate. (R)-3-Ureidoisobutyrate + H2O <=> (R)-3-Amino-2-methylpropanoate + CO2 + Ammonia (R04666, EC 3.5.1.6). Catalysed by beta-ureidopropionase / N-carbamoyl-L-amino-acid hydrolase: BAB1_0310.

Further reactions
* Uracil => UMP. UMP + Diphosphate <=> Uracil + 5-Phospho-alpha-D-ribose 1-diphosphate (R00966, EC 2.4.2.9). Catalysed by uracil phosphoribosyltransferase: BAB2_1027.
* UMP => Uridine. UMP + H2O <=> Uridine + Orthophosphate (R00963, EC 3.1.3.5). Catalysed by 5'/3'-nucleotidase: surE (BAB1_0905).
* dUMP => dUDP. ATP + dUMP <=> ADP + dUDP (R02098, EC 2.7.4.9). Catalysed by dTMP kinase: BAB1_1011.
* dUMP => Deoxyuridine. dUMP + H2O <=> Deoxyuridine + Orthophosphate (R02102, EC 3.1.3.5, 3.1.3.89). Catalysed by 5'/3'-nucleotidase: surE; 5'-nucleotidase: BAB1_0686.
* dTMP => Thymidine. dTMP + H2O <=> Thymidine + Orthophosphate (R01569, EC 3.1.3.5, 3.1.3.89). Catalysed by 5'/3'-nucleotidase: surE; 5'-nucleotidase: BAB1_0686.
* dTTP => dTMP. dTTP + H2O <=> dTMP + Diphosphate (R11323, EC 3.6.1.9, 3.6.1.-). Catalysed by nucleoside triphosphate diphosphatase: BAB1_1089; nucleoside triphosphate pyrophosphatase: maf-2 (BAB1_2069), maf-1 (BAB1_0281).
* UTP => UMP. UTP + H2O <=> UMP + Diphosphate (R00662, EC 3.6.1.9, 3.6.1.-). Catalysed by nucleoside triphosphate diphosphatase: BAB1_1089; nucleoside triphosphate pyrophosphatase: maf-2, maf-1.
* CTP => CMP. CTP + H2O <=> CMP + Diphosphate (R00515, EC 3.6.1.9, 3.6.1.-). Catalysed by nucleoside triphosphate diphosphatase: BAB1_1089; nucleoside triphosphate pyrophosphatase: maf-2, maf-1.
* CMP => Cytidine. CMP + H2O <=> Cytidine + Orthophosphate (R00511, EC 3.1.3.5). Catalysed by 5'/3'-nucleotidase: surE.
* CMP <=> CDP. ATP + CMP <=> ADP + CDP (R00512, EC 2.7.4.25). Catalysed by CMP/dCMP kinase: BAB1_0024.
* dCMP => Deoxycytidine. dCMP + H2O <=> Deoxycytidine + Orthophosphate (R01664, EC 3.1.3.5, 3.1.3.89). Catalysed by 5'/3'-nucleotidase: surE; 5'-nucleotidase: BAB1_0686.
* dCMP <=> dCDP. ATP + dCMP <=> ADP + dCDP (R01665, EC 2.7.4.25). Catalysed by CMP/dCMP kinase: BAB1_0024.
* 2'-Deoxy-5-hydroxymethylcytidine-5'-diphosphate => 2'-Deoxy-5-hydroxymethylcytidine-5'-triphosphate. 2'-Deoxy-5-hydroxymethylcytidine-5'-diphosphate + ATP <=> 2'-Deoxy-5-hydroxymethylcytidine-5'-triphosphate + ADP (R00139, EC 2.7.4.6). Catalysed by nucleoside-diphosphate kinase: ndk.
* dCTP => dUTP. dCTP + H2O <=> dUTP + Ammonia (R02325, EC 3.5.4.13). Catalysed by dCTP deaminase: BAB1_0336.
* 2',3'-Cyclic UMP => 3'-UMP. 2',3'-Cyclic UMP + H2O <=> 3'-UMP (R03538, EC 3.1.4.16). Catalysed by 2',3'-cyclic-nucleotide 2'-phosphodiesterase: BAB1_1734.
* 3'-UMP => Uridine. 3'-UMP + H2O <=> Uridine + Orthophosphate (R01877, EC 3.1.3.6). Catalysed by 5'/3'-nucleotidase: surE.
* 2',3'-Cyclic CMP => 3'-CMP. 2',3'-Cyclic CMP + H2O <=> 3'-CMP (R03929, EC 3.1.4.16). Catalysed by 2',3'-cyclic-nucleotide 2'-phosphodiesterase: BAB1_1734.
* 3'-CMP => Cytidine. 3'-CMP + H2O <=> Cytidine + Orthophosphate (R02370, EC 3.1.3.6). Catalysed by 5'/3'-nucleotidase: surE.

Compounds on the reference map, across all species
UDP; DNA; RNA; CMP; CTP; L-Glutamine; UTP; Urea; beta-Alanine; UMP; Uracil; CDP; 5-Phospho-alpha-D-ribose 1-diphosphate; Carbamoyl phosphate; Thymine; Thymidine; 3-Oxopropanoate; dCMP; Orotate; Uridine; (S)-Dihydroorotate; dTDP; dTMP; dUMP; Cytosine; Malonate; 5,6-Dihydrouracil; N-Carbamoyl-L-aspartate; dCTP; dTTP; dUTP; Cytidine; Deoxyuridine; 2-Deoxy-D-ribose 1-phosphate; dCDP; Barbiturate; Deoxycytidine; 3',5'-Cyclic CMP; 3-Hydroxypropanoate; Orotidine 5'-phosphate; Pseudouridine 5'-phosphate; (R)-3-Amino-2-methylpropanoate; dUDP; 3'-UMP; Carbamate; Pseudouridine; Methylmalonate; 2',3'-Cyclic CMP; 2',3'-Cyclic UMP; 5-Methylcytosine; 3-Ureidopropionate; 5-Hydroxymethyldeoxycytidylate; 5-Methylbarbiturate; 3'-CMP; P1,P4-Bis(5'-uridyl) tetraphosphate; 2'-Deoxy-5-hydroxymethylcytidine-5'-diphosphate; 2'-Deoxy-5-hydroxymethylcytidine-5'-triphosphate; 3-Oxo-3-ureidopropanoate; (Z)-3-Ureidoacrylate peracid; (Z)-3-Peroxyaminoacrylate; Aminoacrylate; Ureidoacrylate; 3-Oxo-3-ureidoisobutyrate; (R)-5,6-Dihydrothymine; (R)-3-Ureidoisobutyrate; 3',5'-Cyclic UMP

Modules complete in this genome
* Pyrimidine ribonucleotide biosynthesis, UMP => UDP/UTP,CDP/CTP (M00052)
* Deoxyribonucleotide biosynthesis, ADP/GDP/CDP/UDP => dATP/dGTP/dCTP/dUTP (M00053)
* Pyrimidine deoxyribonucleotide biosynthesis, UDP => dTTP (M00938)

Related pathways
* Pentose phosphate pathway; Arginine biosynthesis; Alanine, aspartate and glutamate metabolism; Valine, leucine and isoleucine degradation; beta-Alanine metabolism
